# Fatty acid degradation - Paraburkholderia sabiae
KEGG pathway psaa00071
Organism: Paraburkholderia sabiae (Prokaryotes > Bacteria > Betaproteobacteria > Paraburkholderia)
The steps and any description are KEGG's general ones. This genome's genes are matched to them by orthology.
Class: Metabolism > Lipid metabolism

[beta-Oxidation (module M00087, complete in this genome)]
Step 1: Palmitoyl-CoA => trans-Hexadec-2-enoyl-CoA. Palmitoyl-CoA + FAD <=> trans-Hexadec-2-enoyl-CoA + FADH2 (R01279, EC 1.3.8.7, 1.3.99.-). Catalysed by acyl-CoA dehydrogenase: QEN71_21150, QEN71_24035, QEN71_38525, QEN71_39305; acyl-CoA dehydrogenase: QEN71_22950.
Step 2: trans-Hexadec-2-enoyl-CoA <=> (S)-3-Hydroxyhexadecanoyl-CoA. (S)-3-Hydroxyhexadecanoyl-CoA <=> trans-Hexadec-2-enoyl-CoA + H2O (R04738, EC 4.2.1.17). Catalysed by enoyl-CoA hydratase: QEN71_27490.
Step 3: (S)-3-Hydroxyhexadecanoyl-CoA <=> 3-Oxopalmitoyl-CoA. (S)-3-Hydroxyhexadecanoyl-CoA + NAD+ <=> 3-Oxopalmitoyl-CoA + NADH + H+ (R04737, EC 1.1.1.35). Catalysed by 3-hydroxyacyl-CoA dehydrogenase: QEN71_02065, QEN71_21885, QEN71_29940.
Step 4: 3-Oxopalmitoyl-CoA <=> Tetradecanoyl-CoA + Acetyl-CoA. Tetradecanoyl-CoA + Acetyl-CoA <=> CoA + 3-Oxopalmitoyl-CoA (R03991, EC 2.3.1.16). Catalysed by acetyl-CoA acyltransferase: QEN71_02070, QEN71_21875.
Step 5: Tetradecanoyl-CoA => trans-Tetradec-2-enoyl-CoA. Tetradecanoyl-CoA + FAD <=> trans-Tetradec-2-enoyl-CoA + FADH2 (R03990, EC 1.3.8.7, 1.3.99.-). Catalysed by acyl-CoA dehydrogenase: QEN71_21150, QEN71_24035, QEN71_38525, QEN71_39305; acyl-CoA dehydrogenase: QEN71_22950.
Step 6: trans-Tetradec-2-enoyl-CoA <=> (S)-3-Hydroxytetradecanoyl-CoA. (S)-3-Hydroxytetradecanoyl-CoA <=> trans-Tetradec-2-enoyl-CoA + H2O (R04740, EC 4.2.1.17). Catalysed by enoyl-CoA hydratase: QEN71_27490.
Step 7: (S)-3-Hydroxytetradecanoyl-CoA <=> 3-Oxotetradecanoyl-CoA. (S)-3-Hydroxytetradecanoyl-CoA + NAD+ <=> 3-Oxotetradecanoyl-CoA + NADH (R04739, EC 1.1.1.35). Catalysed by 3-hydroxyacyl-CoA dehydrogenase: QEN71_02065, QEN71_21885, QEN71_29940.
Step 8: 3-Oxotetradecanoyl-CoA <=> Lauroyl-CoA + Acetyl-CoA. Lauroyl-CoA + Acetyl-CoA <=> CoA + 3-Oxotetradecanoyl-CoA (R03858, EC 2.3.1.16). Catalysed by acetyl-CoA acyltransferase: QEN71_02070, QEN71_21875.
Step 9: Lauroyl-CoA => 2-trans-Dodecenoyl-CoA. Lauroyl-CoA + FAD <=> 2-trans-Dodecenoyl-CoA + FADH2 (R03857, EC 1.3.8.7, 1.3.99.-). Catalysed by acyl-CoA dehydrogenase: QEN71_21150, QEN71_24035, QEN71_38525, QEN71_39305; acyl-CoA dehydrogenase: QEN71_22950.
Step 10: 2-trans-Dodecenoyl-CoA <=> (S)-3-Hydroxydodecanoyl-CoA. (S)-3-Hydroxydodecanoyl-CoA <=> 2-trans-Dodecenoyl-CoA + H2O (R04170, EC 4.2.1.17). Catalysed by enoyl-CoA hydratase: QEN71_27490.
Step 11: (S)-3-Hydroxydodecanoyl-CoA <=> 3-Oxododecanoyl-CoA. (S)-3-Hydroxydodecanoyl-CoA + NAD+ <=> 3-Oxododecanoyl-CoA + NADH + H+ (R04741, EC 1.1.1.35). Catalysed by 3-hydroxyacyl-CoA dehydrogenase: QEN71_02065, QEN71_21885, QEN71_29940.
Step 12: 3-Oxododecanoyl-CoA <=> Decanoyl-CoA + Acetyl-CoA. Decanoyl-CoA + Acetyl-CoA <=> CoA + 3-Oxododecanoyl-CoA (R04742, EC 2.3.1.16). Catalysed by acetyl-CoA acyltransferase: QEN71_02070, QEN71_21875.
Step 13: Decanoyl-CoA => trans-Dec-2-enoyl-CoA. Decanoyl-CoA + FAD <=> trans-Dec-2-enoyl-CoA + FADH2 (R04754, EC 1.3.8.7, 1.3.99.-). Catalysed by acyl-CoA dehydrogenase: QEN71_21150, QEN71_24035, QEN71_38525, QEN71_39305; acyl-CoA dehydrogenase: QEN71_22950.
Step 14: trans-Dec-2-enoyl-CoA <=> (S)-Hydroxydecanoyl-CoA. (S)-Hydroxydecanoyl-CoA <=> trans-Dec-2-enoyl-CoA + H2O (R04744, EC 4.2.1.17). Catalysed by enoyl-CoA hydratase: QEN71_27490.
Step 15: (S)-Hydroxydecanoyl-CoA <=> 3-Oxodecanoyl-CoA. (S)-Hydroxydecanoyl-CoA + NAD+ <=> 3-Oxodecanoyl-CoA + NADH + H+ (R04743, EC 1.1.1.35). Catalysed by 3-hydroxyacyl-CoA dehydrogenase: QEN71_02065, QEN71_21885, QEN71_29940.
Step 16: 3-Oxodecanoyl-CoA <=> Octanoyl-CoA + Acetyl-CoA. Octanoyl-CoA + Acetyl-CoA <=> CoA + 3-Oxodecanoyl-CoA (R03778, EC 2.3.1.16). Catalysed by acetyl-CoA acyltransferase: QEN71_02070, QEN71_21875.
Step 17: Octanoyl-CoA => trans-Oct-2-enoyl-CoA. Octanoyl-CoA + FAD <=> trans-Oct-2-enoyl-CoA + FADH2 (R03777, EC 1.3.8.7, 1.3.99.-). Catalysed by acyl-CoA dehydrogenase: QEN71_21150, QEN71_24035, QEN71_38525, QEN71_39305; acyl-CoA dehydrogenase: QEN71_22950.
Step 18: trans-Oct-2-enoyl-CoA <=> (S)-3-Hydroxyoctanoyl-CoA. (S)-3-Hydroxyoctanoyl-CoA <=> trans-Oct-2-enoyl-CoA + H2O (R04746, EC 4.2.1.17). Catalysed by enoyl-CoA hydratase: QEN71_27490.
Step 19: (S)-3-Hydroxyoctanoyl-CoA <=> 3-Oxooctanoyl-CoA. (S)-3-Hydroxyoctanoyl-CoA + NAD+ <=> 3-Oxooctanoyl-CoA + NADH + H+ (R04745, EC 1.1.1.35). Catalysed by 3-hydroxyacyl-CoA dehydrogenase: QEN71_02065, QEN71_21885, QEN71_29940.
Step 20: 3-Oxooctanoyl-CoA <=> Hexanoyl-CoA + Acetyl-CoA. Hexanoyl-CoA + Acetyl-CoA <=> CoA + 3-Oxooctanoyl-CoA (R04747, EC 2.3.1.16). Catalysed by acetyl-CoA acyltransferase: QEN71_02070, QEN71_21875.
Step 21: Hexanoyl-CoA => trans-Hex-2-enoyl-CoA. Hexanoyl-CoA + FAD <=> trans-Hex-2-enoyl-CoA + FADH2 (R04751, EC 1.3.8.1, 1.3.8.7, 1.3.99.-). Catalysed by butyryl-CoA dehydrogenase: QEN71_01115, QEN71_06635; acyl-CoA dehydrogenase: QEN71_21150, QEN71_24035, QEN71_38525, QEN71_39305; acyl-CoA dehydrogenase: QEN71_22950.
Step 22: trans-Hex-2-enoyl-CoA <=> (S)-Hydroxyhexanoyl-CoA. (S)-Hydroxyhexanoyl-CoA <=> trans-Hex-2-enoyl-CoA + H2O (R04749, EC 4.2.1.17). Catalysed by enoyl-CoA hydratase: QEN71_27490.
Step 23: (S)-Hydroxyhexanoyl-CoA <=> 3-Oxohexanoyl-CoA. (S)-Hydroxyhexanoyl-CoA + NAD+ <=> 3-Oxohexanoyl-CoA + NADH + H+ (R04748, EC 1.1.1.35). Catalysed by 3-hydroxyacyl-CoA dehydrogenase: QEN71_02065, QEN71_21885, QEN71_29940.
Step 24: 3-Oxohexanoyl-CoA <=> Butanoyl-CoA + Acetyl-CoA. Acetyl-CoA + Butanoyl-CoA <=> CoA + 3-Oxohexanoyl-CoA (R01177, EC 2.3.1.16, 2.3.1.9). Catalysed by acetyl-CoA C-acetyltransferase: QEN71_01125, QEN71_18320, QEN71_18725, QEN71_22170, QEN71_22195, QEN71_22965, QEN71_21875; acetyl-CoA acyltransferase: QEN71_02070, QEN71_21875.
Step 25: Butanoyl-CoA => Crotonoyl-CoA. Butanoyl-CoA + FAD <=> FADH2 + Crotonoyl-CoA (R01175, EC 1.3.8.1, 1.3.8.7, 1.3.99.-). Catalysed by butyryl-CoA dehydrogenase: QEN71_01115, QEN71_06635; acyl-CoA dehydrogenase: QEN71_21150, QEN71_24035, QEN71_38525, QEN71_39305; acyl-CoA dehydrogenase: QEN71_22950.
Step 26: Crotonoyl-CoA <=> (S)-3-Hydroxybutanoyl-CoA. (S)-3-Hydroxybutanoyl-CoA <=> Crotonoyl-CoA + H2O (R03026, EC 4.2.1.17). Catalysed by enoyl-CoA hydratase: QEN71_27490.
Step 27: (S)-3-Hydroxybutanoyl-CoA <=> Acetoacetyl-CoA. (S)-3-Hydroxybutanoyl-CoA + NAD+ <=> Acetoacetyl-CoA + NADH + H+ (R01975, EC 1.1.1.35). Catalysed by 3-hydroxyacyl-CoA dehydrogenase: QEN71_02065, QEN71_21885, QEN71_29940.
Step 28: Acetoacetyl-CoA <=> Acetyl-CoA. 2 Acetyl-CoA <=> CoA + Acetoacetyl-CoA (R00238, EC 2.3.1.16, 2.3.1.9). Catalysed by acetyl-CoA C-acetyltransferase: QEN71_01125, QEN71_18320, QEN71_18725, QEN71_22170, QEN71_22195, QEN71_22965, QEN71_21875; acetyl-CoA acyltransferase: QEN71_02070, QEN71_21875.

[Further reactions]
Hexadecanoic acid <=> Palmitoyl-CoA. ATP + Hexadecanoic acid + CoA <=> AMP + Palmitoyl-CoA + Diphosphate (R01280, EC 6.2.1.3). Catalysed by long-chain-fatty-acid---CoA ligase: QEN71_02760, QEN71_08195, QEN71_19590, QEN71_22970, QEN71_27450, QEN71_37000.
Glutaryl-CoA => Crotonoyl-CoA. Glutaryl-CoA + FAD <=> FADH2 + Crotonoyl-CoA + CO2 (R02487, EC 1.3.8.6). Catalysed by glutaryl-CoA dehydrogenase: QEN71_26175.
Primary alcohol <=> Aldehyde. Primary alcohol + NAD+ <=> Aldehyde + NADH + H+ (R00623, EC 1.1.1.1). Catalysed by S-(hydroxymethyl)glutathione dehydrogenase / alcohol dehydrogenase: QEN71_02555; alcohol dehydrogenase, propanol-preferring: QEN71_37205.
Aldehyde <=> Fatty acid. Aldehyde + NAD+ + H2O <=> Fatty acid + NADH + H+ (R00631, EC 1.2.1.3). Catalysed by aldehyde dehydrogenase (NAD+): QEN71_07095, QEN71_13660, QEN71_20190, QEN71_20435, QEN71_21065, QEN71_23575, QEN71_24920, QEN71_31875, QEN71_31960, QEN71_37075, QEN71_38170, QEN71_42020.
Oxidized rubredoxin => Reduced rubredoxin. 2 Reduced rubredoxin + NAD+ + H+ <=> 2 Oxidized rubredoxin + NADH (R02000, EC 1.18.1.3). Catalysed by 3-phenylpropionate/trans-cinnamate dioxygenase ferredoxin reductase component: QEN71_09505, QEN71_14925, QEN71_16955.

[Modules complete in this genome]
beta-Oxidation, acyl-CoA synthesis (M00086)
beta-Oxidation (M00087)
